EMBL GEMs Desulfovibrio desulfuricans ND132: Membrane Lipid Metabolism
Organism: Desulfovibrio desulfuricans ND132
30 reactions and 7 genes.
The model file names no subsystems; reactions are grouped by the subsystem or pathway that their identifiers have in BiGG, VMH, KEGG or MetaCyc, so a group may be only a fragment of its pathway.

1. Acyl-CoA dehydrogenase (tetradecanoyl-CoA) (ACOAD6f), EC 1.3.99.3
   FAD + Tetradecanoyl-CoA (n-C14:0CoA) <-> FADH2 + Trans-Tetradec-2-enoyl-CoA  (cytosol)

2. 3-cis-2-trans-enoyl-CoA isomerase (CTECOAI6), EC 5.3.3.8
   Tetradecenoyl-CoA (n-C14:1CoA) <-> Trans-Tetradec-2-enoyl-CoA  (cytosol)
   Genes: WP_014321714.1

3. 3-cis-2-trans-enoyl-CoA isomerase (CTECOAI7), EC 5.3.3.8
   Hexadecenoyl-CoA (n-C16:1CoA) <-> Trans-Hexadec-2-enoyl-CoA  (cytosol)
   Genes: WP_014321714.1

4. Acyl-CoA dehydrogenase (hexadecanoyl-CoA) (ACOAD7f), EC 1.3.99.3
   FAD + Palmitoyl-CoA (n-C16:0CoA) <-> FADH2 + Trans-Hexadec-2-enoyl-CoA  (cytosol)

5. 3-cis-2-trans-enoyl-CoA isomerase (CTECOAI8), EC 5.3.3.8
   Octadecenoyl-CoA (n-C18:1CoA) <-> Trans-Octadec-2-enoyl-CoA  (cytosol)
   Genes: WP_014321714.1

6. 3-hydroxyacyl-CoA dehydratase (3-hydroxyoctadecanoyl-CoA) (ECOAH8), EC 4.2.1.134
   (S)-3-Hydroxyoctadecanoyl-CoA <-> H2O + Trans-Octadec-2-enoyl-CoA  (cytosol)

7. 3-hydroxyacyl-CoA dehydratase (3-hydroxybutanoyl-CoA) (ECOAH1), EC 4.2.1.55
   (S)-3-Hydroxybutanoyl-CoA <-> Crotonoyl-CoA + H2O  (cytosol)

8. 3-hydroxyacyl-CoA dehydrogenase (acetoacetyl-CoA) (HACD1i), EC 1.1.1.35
   (S)-3-Hydroxybutanoyl-CoA + NAD+ -> Acetoacetyl-CoA + H+ + NADH  (cytosol)
   Genes: WP_014321714.1

9. Acetyl-CoA C-acetyltransferase (ACACT1r), EC 2.3.1.9
   2 Acetyl-CoA <-> Acetoacetyl-CoA + CoA  (cytosol)

10. 3-hydroxyacyl-CoA dehydrogenase (3-oxooctadecanoyl-CoA) (HACD8i), EC 1.1.1.35
   (S)-3-Hydroxyoctadecanoyl-CoA + NAD+ -> 3-Oxooctadecanoyl-CoA + H+ + NADH  (cytosol)
   Genes: WP_014321714.1

11. Acetyl-CoA acyltransferase (hexadecanoyl-CoA), (r) (ACACT8r)
   3-Oxooctadecanoyl-CoA + CoA <-> Acetyl-CoA + Palmitoyl-CoA (n-C16:0CoA)  (cytosol)

12. Acetyl-CoA carboxylase (ACCOAC), EC 6.4.1.2
   Acetyl-CoA + ATP + Bicarbonate -> ADP + H+ + Malonyl-CoA + Phosphate  (cytosol)

13. Malonyl-CoA-ACP transacylase (MCOATA), EC 2.3.1.86
   Acyl carrier protein + Malonyl-CoA <-> CoA + Malonyl-[acyl-carrier protein]  (cytosol)
   Genes: WP_014322544.1 or (WP_014322290.1 and WP_014322544.1)

14. Beta-ketoacyl-ACP synthase (KAS14), EC 2.3.1.86
   Acetyl-ACP + H+ + Malonyl-[acyl-carrier protein] -> Acyl carrier protein + Acetoacetyl-ACP + CO2  (cytosol)
   Genes: WP_014322289.1 or WP_014322292.1

15. Acetyl-CoA ACP transacylase (ACOATA), EC 2.3.1.86
   Acyl carrier protein + Acetyl-CoA <-> Acetyl-ACP + CoA  (cytosol)
   Genes: WP_014322289.1 or WP_014322292.1 or (WP_014322290.1 and WP_014322292.1)

16. Beta-ketoacyl-ACP synthase (2) (KAS15), EC 2.3.1.180
   Acetyl-CoA + H+ + Malonyl-[acyl-carrier protein] -> Acetoacetyl-ACP + CO2 + CoA  (cytosol)
   Genes: WP_014320836.1 or WP_014322289.1 or WP_014322292.1

17. 3-hydroxy-myristoyl-ACP synthesis (KAS16)
   Dodecanoyl-ACP (n-C12:0ACP) + 2 H+ + Malonyl-[acyl-carrier protein] + NADPH -> (R)-3-Hydroxytetradecanoyl-[acyl-carrier protein] + Acyl carrier protein + CO2 + NADP+  (cytosol)
   Genes: WP_014321428.1 and WP_014322289.1

18. Malonyl-ACP decarboxylase (MACPD), EC 4.1.1.87
   H+ + Malonyl-[acyl-carrier protein] -> Acetyl-ACP + CO2  (cytosol)
   Genes: WP_014322289.1 or WP_014322292.1

19. 3-hydroxyacyl-CoA dehydrogenase (3-oxohexanoyl-CoA) (HACD2), EC 1.1.1.35
   3-Oxohexanoyl-CoA + H+ + NADH <-> (S)-3-Hydroxyhexanoyl-CoA + NAD+  (cytosol)

20. 3-hydroxyacyl-CoA dehydrogenase (3-oxohexanoyl-CoA) (HACD2i), EC 1.1.1.35
   (S)-3-Hydroxyhexanoyl-CoA + NAD+ -> 3-Oxohexanoyl-CoA + H+ + NADH  (cytosol)
   Genes: WP_014321714.1

21. 3-hydroxyacyl-CoA dehydrogenase (3-oxooctanoyl-CoA) (HACD3), EC 1.1.1.35
   3-Oxooctanoyl-CoA + H+ + NADH <-> (S)-3-Hydroxyoctanoyl-CoA + NAD+  (cytosol)

22. 3-hydroxyacyl-CoA dehydrogenase (3-oxooctanoyl-CoA) (HACD3i), EC 1.1.1.35
   (S)-3-Hydroxyoctanoyl-CoA + NAD+ -> 3-Oxooctanoyl-CoA + H+ + NADH  (cytosol)
   Genes: WP_014321714.1

23. 3-hydroxyacyl-CoA dehydrogenase (3-oxodecanoyl-CoA) (HACD4), EC 1.1.1.35
   3-Oxodecanoyl-CoA + H+ + NADH <-> (S)-3-Hydroxydecanoyl-CoA + NAD+  (cytosol)

24. 3-hydroxyacyl-CoA dehydrogenase (3-oxodecanoyl-CoA) (HACD4i), EC 1.1.1.35
   (S)-3-Hydroxydecanoyl-CoA + NAD+ -> 3-Oxodecanoyl-CoA + H+ + NADH  (cytosol)
   Genes: WP_014321714.1

25. 3-hydroxyacyl-CoA dehydrogenase (3-oxododecanoyl-CoA) (HACD5), EC 1.1.1.35
   3-Oxododecanoyl-CoA + H+ + NADH <-> (S)-3-Hydroxydodecanoyl-CoA + NAD+  (cytosol)

26. 3-hydroxyacyl-CoA dehydrogenase (3-oxododecanoyl-CoA) (HACD5i), EC 1.1.1.35
   (S)-3-Hydroxydodecanoyl-CoA + NAD+ -> 3-Oxododecanoyl-CoA + H+ + NADH  (cytosol)
   Genes: WP_014321714.1

27. 3-hydroxyacyl-CoA dehydrogenase (3-oxotetradecanoyl-CoA) (HACD6), EC 1.1.1.35
   3-Oxotetradecanoyl-CoA + H+ + NADH <-> (S)-3-Hydroxytetradecanoyl-CoA + NAD+  (cytosol)

28. 3-hydroxyacyl-CoA dehydrogenase (3-oxotetradecanoyl-CoA) (HACD6i), EC 1.1.1.35
   (S)-3-Hydroxytetradecanoyl-CoA + NAD+ -> 3-Oxotetradecanoyl-CoA + H+ + NADH  (cytosol)
   Genes: WP_014321714.1

29. 3-hydroxyacyl-CoA dehydrogenase (3-oxohexadecanoyl-CoA) (HACD7), EC 1.1.1.35
   3-Oxohexadecanoyl-CoA + H+ + NADH <-> (S)-3-Hydroxyhexadecanoyl-CoA + NAD+  (cytosol)

30. 3-hydroxyacyl-CoA dehydrogenase (3-oxohexadecanoyl-CoA) (HACD7i), EC 1.1.1.35
   (S)-3-Hydroxyhexadecanoyl-CoA + NAD+ -> 3-Oxohexadecanoyl-CoA + H+ + NADH  (cytosol)
   Genes: WP_014321714.1